Tryptophan metabolism in Hamiltonella defensa subsp. Acyrthosiphon pisum (strain 5AT)
Subsystem of Path2Models BMID000000140873, a genome-scale metabolic model of Hamiltonella defensa subsp. Acyrthosiphon pisum (strain 5AT). It holds 2 reactions and 1 gene.
The model assigns no subsystems; reactions are grouped by the KEGG pathway of their KEGG reaction, so a group may be only a fragment of its pathway. Arrows are two-way because the pipeline did not curate directions.

- H2O + quinolinate(2-) <=> cis,cis-2-amino-3-(3-oxoprop-1-enyl)but-2-enedioate in the intracellular. R04293, no gene assigned. KEGG R04293.
- 2-oxoglutarate + L-tryptophan zwitterion <=> 3-(indol-3-yl)pyruvate + L-glutamate in the intracellular. L-Tryptophan:2-oxoglutarate aminotransferase (EC 2.6.1.27), encoded by MetaCyc_GJAB_100_MONOMER. KEGG R00684.